# Protein biosynthesis > organelle machinery > plastidial ribosome > large ribosomal subunit proteome > component psRPL23

Organism: Daucus carota
Source: MapMan bin assignment (PLAZA 5.0)

Genes assigned to this bin (2):
- DCAR_032528
- DCAR_032548

Identifier: 17.7.2.1.21
Parent bin: Protein biosynthesis > organelle machinery > plastidial ribosome > large ribosomal subunit proteome
